Ubiquinone and other terpenoid-quinone biosynthesis in Anaerotruncus sp. CAG:528 (metagenomic species pangenome msp_0569)
Subsystem of Gut microbiome atlas model msp_0569, a genome-scale metabolic model of Anaerotruncus sp. CAG:528 (metagenomic species pangenome msp_0569). It holds 11 reactions.
The model file names no subsystems; reactions are grouped by the subsystem or pathway that their identifiers have in BiGG, VMH, KEGG or MetaCyc, so a group may be only a fragment of its pathway.

1. L-Tyrosine:2-oxoglutarate aminotransferase, EC 2.6.1.1, 2.6.1.1, 2.6.1.9, 2.6.1.5, 2.6.1.57, 2.6.1.9
   2-Oxoglutarate + L-Tyrosine ⇌ L-Glutamate + p-hydroxyphenylpyruvate  (cytosol)

2. 2-octaprenyl-6-hydroxyphenol methylase, EC 2.1.1.64
   S-Adenosyl-L-methionine + 2-Octaprenyl-6-hydroxyphenol → S-Adenosyl-homocysteine + H+ + 2-Octaprenyl-6-methoxyphenol  (cytosol)

3. 3-demethylubiquinone-9 3-o-methyltransferase, EC 2.1.1.64
   S-Adenosyl-L-methionine + 2-Octaprenyl-3-methyl-5-hydroxy-6-methoxy-1,4-benzoquinone ⇌ S-Adenosyl-homocysteine + Ubiquinone-8  (cytosol)

4. S-adenosyl-L-methionine:3-polyprenylcatechol 1-O-methyltransferase, EC 2.1.1.-
   S-Adenosyl-L-methionine + 3-Polyprenylcatechol ⇌ S-Adenosyl-homocysteine + 2-Polyprenyl-6-methoxyphenol  (cytosol)

5. rxn03397, EC 2.1.1.-
   S-Adenosyl-L-methionine + 2-Octaprenyl-6-methoxy-1,4-benzoquinone → S-Adenosyl-homocysteine + H+ + 2-Octaprenyl-3-methyl-6-methoxy-1,4-benzoquinone  (cytosol)

6. rxn04673, EC 2.5.1.-
   1-4-Dihydroxy-2-naphthoate + Phytyl diphosphate → CO2 + PPi + H+ + Demethylphylloquinone  (cytosol)

7. rxn04674, EC 2.1.1.-
   S-Adenosyl-L-methionine + Demethylphylloquinone → S-Adenosyl-homocysteine + H+ + Vitamin K1  (cytosol)

8. s-adenosylmethione:2-demethylmenaquinol methyltransferase, EC 2.1.1.-
   S-Adenosyl-L-methionine + H+ + 2dmmq7 → S-Adenosyl-homocysteine + mql7  (cytosol)

9. rxn07332, EC 2.1.1.-, 2.1.1.295
   S-Adenosyl-L-methionine + 2-Methyl-6-phytylquinol → S-Adenosyl-homocysteine + H+ + 2,3-Dimethyl-5-phytylquinol  (cytosol)

10. 2-succinyl-5-enolpyruvyl-6-hydroxy-3-cyclohexene-1-carboxylate, EC 2.2.1.9
   2-Oxoglutarate + H+ + Isochorismate → CO2 + 2-Succinyl-5-enolpyruvyl-6-hydroxy-3-cyclohexene-1-carboxylate  (cytosol)

11. 2-succinyl-6-hydroxy-2,4-cyclohexadiene-1-carboxylate synthase, EC 4.2.99.20
   2-Succinyl-5-enolpyruvyl-6-hydroxy-3-cyclohexene-1-carboxylate → Pyruvate + SHCHC  (cytosol)